Pathway: beta-Lactam resistance - Pseudoalteromonas espejiana
KEGG pathway pea01501
Organism: Pseudoalteromonas espejiana (Prokaryotes > Bacteria > other Gammaproteobacteria > Pseudoalteromonas)
The steps and any description are KEGG's general ones. This genome's genes are matched to them by orthology.
Class: Human Diseases > Drug resistance: antimicrobial

## Interactions and regulation (reference wiring, genes placed by orthology)
* Key: -> activation, -| inhibition, => induced expression, =| repressed expression, --- binding, -+- dissociation, ..> indirect effect, -/- lost interaction, ... state change.
* nagZ -| PESP_a0103 [blaI] (indirect effect)
* ampC -| beta-Lactam antibiotics
* beta-Lactam antibiotics -| mrcA; mrdA; ftsI; the complex of acrB/PESP_a1848 [acrB] + acrA/PESP_a1012 [acrA]/PESP_a1847 [acrA] + tolC group (tolC, oprM, PESP_a0758 [oprM], PESP_a3188 [oprM])
* beta-Lactam antibiotics -> ampG (indirect effect)
* beta-Lactam antibiotics -> PESP_a0102 [blaR1]
* PESP_a0102 [blaR1] -| PESP_a0103 [blaI]
* ampG -> nagZ (indirect effect)
* PESP_b0354 [bla2] -| beta-Lactam antibiotics

## Genes
* ampG (PESP_a1043): MFS transporter, PAT family, beta-lactamase induction signal transducer AmpG [K08218]
* nagZ (PESP_b0181): beta-N-acetylhexosaminidase [K01207; EC 3.2.1.52]
* ampC (PESP_a1181): beta-lactamase class C [K01467; EC 3.5.2.6]
* PESP_a0102: hypothetical protein [K02172]
* PESP_a0103: hypothetical protein [K02171]
* PESP_a1012: hypothetical protein [K03585]
* PESP_a1847: hypothetical protein [K03585]
* acrA (PESP_b0573): membrane fusion protein [K03585]
* acrB (PESP_a1011): multidrug efflux pump [K18138]
* PESP_a1848: hypothetical protein [K18138]
* acrB (PESP_b0574): multidrug efflux pump [K18138]
* PESP_a0758: hypothetical protein [K18139]
* PESP_a3188: hypothetical protein [K18139]
* oprM (PESP_b0576): outer membrane protein [K18139]
* tolC (PESP_a0645): outer membrane channel protein [K12340]
* mrcA (PESP_a0368): penicillin-binding protein 1A [K05366; EC 2.4.99.28, 3.4.16.4]
* mrdA (PESP_a1332): penicillin-binding protein 2 [K05515; EC 3.4.16.4]
* ftsI (PESP_a3295): cell division protein FtsI (penicillin-binding protein 3) [K03587; EC 3.4.16.4]
* PESP_b0354: hypothetical protein [K17837; EC 3.5.2.6]
